One subsystem of EMBL GEMs Marininema mesophilum DSM 45610, a genome-scale metabolic model of Marininema mesophilum DSM 45610: 4 reactions and 5 genes.
The model file names no subsystems; reactions are grouped by the subsystem or pathway that their identifiers have in BiGG, VMH, KEGG or MetaCyc, so a group may be only a fragment of its pathway.

- ATP + L-Glutamate + Ammonium => ADP + L-Glutamine + H+ + Phosphate in the cytosol. Glutamine synthetase (EC 6.3.1.2), encoded by WP_091740783.1.
- L-Glutamine + H2O => L-Glutamate + Ammonium in the cytosol. Glutaminase (EC 6.3.5.5), encoded by WP_091742213.1.
- L-Glutamate + H2O + NAD+ => 2-Oxoglutarate + H+ + NADH + Ammonium in the cytosol. Glutamate dehydrogenase  NAD (EC 1.4.1.4), encoded by WP_091737559.1.
- 2-Oxoglutarate + L-Glutamine + H+ + NADPH => 2 L-Glutamate + NADP+ in the cytosol. Glutamate synthase (NADPH) (EC 1.4.1.13), encoded by WP_091734460.1 and WP_091734462.1.

Subsystem: Glutamate metabolism